Pathway: Spliceosome - Breviolum minutum Mf 1.05b.01 (Symbiodinium minutum Mf 1.05b.01)
KEGG pathway smin03040
Organism: Breviolum minutum Mf 1.05b.01 (Symbiodinium minutum Mf 1.05b.01) (Eukaryotes > Eukaryota > Sar > Alveolata)
Derived from the reference map by orthology, which does not show that the pathway is active here.
Class: Genetic Information Processing > Transcription

## Genes
symbB.v1.2.038176.t1 (v1.2.038176.t1): - [K12811; EC 5.6.2.7]
symbB.v1.2.029637.t1 (v1.2.029637.t1): - [K12812; EC 5.6.2.7]
symbB.v1.2.018841.t1 (v1.2.018841.t1): - [K12812; EC 5.6.2.7]
symbB.v1.2.018842.t1 (v1.2.018842.t1): - [K12812; EC 5.6.2.7]
symbB.v1.2.029637.t3 (v1.2.029637.t3): - [K12812; EC 5.6.2.7]
symbB.v1.2.001081.t1 (v1.2.001081.t1): - [K12815; EC 5.6.2.6]
symbB.v1.2.001082.t1 (v1.2.001082.t1): - [K12815; EC 5.6.2.6]
symbB.v1.2.003413.t1 (v1.2.003413.t1): - [K12816]
symbB.v1.2.001473.t1 (v1.2.001473.t1): - [K12817]
symbB.v1.2.010666.t1 (v1.2.010666.t1): - [K12817]
symbB.v1.2.013879.t1 (v1.2.013879.t1): - [K12817]
symbB.v1.2.037178.t1 (v1.2.037178.t1): - [K12818; EC 5.6.2.6]
symbB.v1.2.038129.t1 (v1.2.038129.t1): - [K12818; EC 5.6.2.6]
symbB.v1.2.004288.t1 (v1.2.004288.t1): - [K12818; EC 5.6.2.6]
symbB.v1.2.026802.t1 (v1.2.026802.t1): - [K12819]
symbB.v1.2.032547.t1 (v1.2.032547.t1): - [K12820; EC 5.6.2.6]
symbB.v1.2.027299.t1 (v1.2.027299.t1): - [K12820; EC 5.6.2.6]
symbB.v1.2.038273.t1 (v1.2.038273.t1): - [K11086]
symbB.v1.2.040030.t1 (v1.2.040030.t1): - [K11087]
symbB.v1.2.030143.t1 (v1.2.030143.t1): - [K11087]
symbB.v1.2.025638.t1 (v1.2.025638.t1): - [K11096]
symbB.v1.2.024370.t1 (v1.2.024370.t1): - [K11096]
symbB.v1.2.017932.t1 (v1.2.017932.t1): - [K11096]
symbB.v1.2.029284.t1 (v1.2.029284.t1): - [K11088]
symbB.v1.2.039143.t1 (v1.2.039143.t1): - [K11088]
symbB.v1.2.018858.t1 (v1.2.018858.t1): - [K11097]
symbB.v1.2.015242.t1 (v1.2.015242.t1): - [K11097]
symbB.v1.2.005966.t1 (v1.2.005966.t1): - [K11099]
symbB.v1.2.005967.t1 (v1.2.005967.t1): - [K11099]
symbB.v1.2.003633.t1 (v1.2.003633.t1): - [K11091]
symbB.v1.2.003633.t2 (v1.2.003633.t2): - [K11091]
symbB.v1.2.015421.t1 (v1.2.015421.t1): - [K11095]
symbB.v1.2.001213.t1 (v1.2.001213.t1): - [K12821]
symbB.v1.2.009298.t1 (v1.2.009298.t1): - [K12822]
symbB.v1.2.040112.t1 (v1.2.040112.t1): - [K12823; EC 5.6.2.7]
symbB.v1.2.040112.t2 (v1.2.040112.t2): - [K12823; EC 5.6.2.7]
symbB.v1.2.023878.t1 (v1.2.023878.t1): - [K12823; EC 5.6.2.7]
symbB.v1.2.025946.t1 (v1.2.025946.t1): - [K12823; EC 5.6.2.7]
symbB.v1.2.034428.t1 (v1.2.034428.t1): - [K12823; EC 5.6.2.7]
symbB.v1.2.040626.t1 (v1.2.040626.t1): - [K12823; EC 5.6.2.7]
symbB.v1.2.037562.t1 (v1.2.037562.t1): - [K12823; EC 5.6.2.7]
symbB.v1.2.022519.t1 (v1.2.022519.t1): - [K12823; EC 5.6.2.7]
symbB.v1.2.025384.t1 (v1.2.025384.t1): - [K12823; EC 5.6.2.7]
symbB.v1.2.005147.t1 (v1.2.005147.t1): - [K12823; EC 5.6.2.7]
symbB.v1.2.003132.t1 (v1.2.003132.t1): - [K12823; EC 5.6.2.7]
symbB.v1.2.010179.t1 (v1.2.010179.t1): - [K12823; EC 5.6.2.7]
symbB.v1.2.010925.t1 (v1.2.010925.t1): - [K12823; EC 5.6.2.7]
symbB.v1.2.017056.t1 (v1.2.017056.t1): - [K12823; EC 5.6.2.7]
symbB.v1.2.017282.t1 (v1.2.017282.t1): - [K12823; EC 5.6.2.7]
symbB.v1.2.005543.t1 (v1.2.005543.t1): - [K12823; EC 5.6.2.7]
symbB.v1.2.015375.t1 (v1.2.015375.t1): - [K12823; EC 5.6.2.7]
symbB.v1.2.040904.t1 (v1.2.040904.t1): - [K12823; EC 5.6.2.7]
symbB.v1.2.019349.t1 (v1.2.019349.t1): - [K12823; EC 5.6.2.7]
symbB.v1.2.027049.t2 (v1.2.027049.t2): - [K12823; EC 5.6.2.7]
symbB.v1.2.016295.t1 (v1.2.016295.t1): - [K12824]
symbB.v1.2.005910.t1 (v1.2.005910.t1): - [K13098]
symbB.v1.2.005910.t2 (v1.2.005910.t2): - [K13098]
symbB.v1.2.005797.t1 (v1.2.005797.t1): - [K11092]
symbB.v1.2.008849.t1 (v1.2.008849.t1): - [K11094]
symbB.v1.2.014609.t1 (v1.2.014609.t1): - [K12825]
symbB.v1.2.013498.t1 (v1.2.013498.t1): - [K12826]
symbB.v1.2.040292.t1 (v1.2.040292.t1): - [K12827]
symbB.v1.2.036956.t1 (v1.2.036956.t1): - [K12828]
symbB.v1.2.012946.t1 (v1.2.012946.t1): - [K12830]
symbB.v1.2.035217.t1 (v1.2.035217.t1): - [K12833]
symbB.v1.2.014440.t1 (v1.2.014440.t1): - [K12835; EC 5.6.2.7]
symbB.v1.2.017810.t1 (v1.2.017810.t1): - [K12835; EC 5.6.2.7]
symbB.v1.2.006228.t1 (v1.2.006228.t1): - [K12836]
symbB.v1.2.011028.t1 (v1.2.011028.t1): - [K12836]
symbB.v1.2.019172.t1 (v1.2.019172.t1): - [K12837]
symbB.v1.2.019968.t2 (v1.2.019968.t2): - [K12840]
symbB.v1.2.033400.t1 (v1.2.033400.t1): - [K12842]
symbB.v1.2.033400.t2 (v1.2.033400.t2): - [K12842]
symbB.v1.2.000102.t1 (v1.2.000102.t1): - [K12842]
symbB.v1.2.041208.t1 (v1.2.041208.t1): - [K12621]
symbB.v1.2.021967.t1 (v1.2.021967.t1): - [K12623]
symbB.v1.2.015903.t1 (v1.2.015903.t1): - [K12624]
symbB.v1.2.037385.t2 (v1.2.037385.t2): - [K12625]
symbB.v1.2.003168.t1 (v1.2.003168.t1): - [K12626]
symbB.v1.2.002943.t1 (v1.2.002943.t1): - [K12627]
symbB.v1.2.018463.t1 (v1.2.018463.t1): - [K12844]
symbB.v1.2.021437.t1 (v1.2.021437.t1): - [K12845]
symbB.v1.2.026603.t1 (v1.2.026603.t1): - [K12847]
symbB.v1.2.039628.t1 (v1.2.039628.t1): - [K12850]
symbB.v1.2.007845.t1 (v1.2.007845.t1): - [K12850]
symbB.v1.2.007184.t1 (v1.2.007184.t1): - [K12850]
symbB.v1.2.012201.t1 (v1.2.012201.t1): - [K12850]
symbB.v1.2.012201.t2 (v1.2.012201.t2): - [K12850]
symbB.v1.2.000912.t1 (v1.2.000912.t1): - [K12852]
symbB.v1.2.022632.t1 (v1.2.022632.t1): - [K12856]
symbB.v1.2.036809.t1 (v1.2.036809.t1): - [K12858; EC 5.6.2.7]
symbB.v1.2.009451.t1 (v1.2.009451.t1): - [K12860]
symbB.v1.2.034918.t1 (v1.2.034918.t1): - [K12863]
symbB.v1.2.006556.t1 (v1.2.006556.t1): - [K12864]
symbB.v1.2.016332.t1 (v1.2.016332.t1): - [K03283]
symbB.v1.2.014797.t1 (v1.2.014797.t1): - [K03283]
symbB.v1.2.008389.t1 (v1.2.008389.t1): - [K03283]
symbB.v1.2.025479.t1 (v1.2.025479.t1): - [K03283]
symbB.v1.2.025480.t1 (v1.2.025480.t1): - [K03283]
symbB.v1.2.039109.t1 (v1.2.039109.t1): - [K03283]
symbB.v1.2.034398.t1 (v1.2.034398.t1): - [K03283]
symbB.v1.2.033454.t1 (v1.2.033454.t1): - [K03283]
symbB.v1.2.041606.t1 (v1.2.041606.t1): - [K03283]
symbB.v1.2.026931.t1 (v1.2.026931.t1): - [K03283]
symbB.v1.2.026932.t1 (v1.2.026932.t1): - [K03283]
symbB.v1.2.026932.t2 (v1.2.026932.t2): - [K03283]
symbB.v1.2.026932.t3 (v1.2.026932.t3): - [K03283]
symbB.v1.2.026933.t1 (v1.2.026933.t1): - [K03283]
symbB.v1.2.026933.t2 (v1.2.026933.t2): - [K03283]
symbB.v1.2.033563.t1 (v1.2.033563.t1): - [K03283]
symbB.v1.2.013772.t1 (v1.2.013772.t1): - [K06063]
symbB.v1.2.035531.t1 (v1.2.035531.t1): - [K12867]
symbB.v1.2.023951.t1 (v1.2.023951.t1): - [K12869]
symbB.v1.2.039760.t1 (v1.2.039760.t1): - [K12733; EC 5.2.1.8]
symbB.v1.2.013591.t1 (v1.2.013591.t1): - [K09564; EC 5.2.1.8]
symbB.v1.2.030058.t1 (v1.2.030058.t1): - [K12871]
symbB.v1.2.035381.t2 (v1.2.035381.t2): - [K12872]
symbB.v1.2.013134.t1 (v1.2.013134.t1): - [K12873]
symbB.v1.2.012636.t1 (v1.2.012636.t1): - [K12874]
symbB.v1.2.035327.t1 (v1.2.035327.t1): - [K13025; EC 5.6.2.7]
symbB.v1.2.009892.t1 (v1.2.009892.t1): - [K13025; EC 5.6.2.7]
symbB.v1.2.033080.t1 (v1.2.033080.t1): - [K12877]
symbB.v1.2.033082.t1 (v1.2.033082.t1): - [K12877]
symbB.v1.2.028215.t1 (v1.2.028215.t1): - [K12877]
symbB.v1.2.013878.t1 (v1.2.013878.t1): - [K12877]
symbB.v1.2.023372.t1 (v1.2.023372.t1): - [K12879]
symbB.v1.2.023372.t2 (v1.2.023372.t2): - [K12879]
symbB.v1.2.025728.t1 (v1.2.025728.t1): - [K12883]
symbB.v1.2.021342.t1 (v1.2.021342.t1): - [K12741]
symbB.v1.2.002739.t1 (v1.2.002739.t1): - [K12741]
symbB.v1.2.002363.t1 (v1.2.002363.t1): - [K12741]
symbB.v1.2.032288.t1 (v1.2.032288.t1): - [K12741]
symbB.v1.2.034462.t1 (v1.2.034462.t1): - [K12890]
symbB.v1.2.022326.t1 (v1.2.022326.t1): - [K12891]
symbB.v1.2.027110.t1 (v1.2.027110.t1): - [K12891]
symbB.v1.2.021655.t1 (v1.2.021655.t1): - [K12891]
symbB.v1.2.036802.t1 (v1.2.036802.t1): - [K12891]
symbB.v1.2.010029.t1 (v1.2.010029.t1): - [K12891]
symbB.v1.2.025687.t1 (v1.2.025687.t1): - [K12892]
symbB.v1.2.031279.t1 (v1.2.031279.t1): - [K12892]
